S-adenosylmethioninamine biosynthesis in Petrotoga mobilis SJ95

Class: Amine and polyamine biosynthesis. Proteins placed by automatic annotation (unreviewed entries).

Sub-pathway: S-adenosylmethioninamine from S-adenosyl-L-methionine
Step 1 of 1: adenosylmethionine decarboxylase (EC 4.1.1.50). Genes: speH (Pmob_1418, A9BI06)
  S-adenosyl-L-methionine + H(+) = S-adenosyl 3-(methylsulfanyl)propylamine + CO2 [RHEA:15981]
